Pyridoxal 5'-phosphate salvage in Dyadobacter jejuensis

Class: Cofactor metabolism. Proteins placed by automatic annotation (unreviewed entries).

Sub-pathway: pyridoxal 5'-phosphate from pyridoxine 5'-phosphate
Step 1 of 1: pyridoxal 5'-phosphate synthase (EC 1.4.3.5). Genes: pdxH (CLV98_103304, A0A316AMG8)
  pyridoxine 5'-phosphate + O2 = pyridoxal 5'-phosphate + H2O2 [RHEA:15149]
  pyridoxamine 5'-phosphate + O2 + H2O = pyridoxal 5'-phosphate + H2O2 + NH4(+) [RHEA:15817]
